One subsystem of Path2Models BMID000000141431, a genome-scale metabolic model of Selaginella moellendorffii: 13 reactions and 26 genes.
The model assigns no subsystems; reactions are grouped by the KEGG pathway of their KEGG reaction, so a group may be only a fragment of its pathway. Arrows are two-way because the pipeline did not curate directions.

1. O3-acetyl-L-serine:hydrogen-sulfide 2-amino-2-carboxyethyltransferase, EC 2.5.1.47, 2.5.1.49, 2.5.1.65, 4.2.99.8
   acetate + L-cysteine zwitterion <-> O-acetyl-L-serine zwitterion + hydrogen sulfide  (intracellular)
   Genes: LOC9662640 or LOC9645167 or LOC9658051 or LOC9657991 or LOC9661298 or LOC9653780 or LOC9650949
   KEGG R00897

2. acetyl-CoA:L-serine O-acetyltransferase, EC 2.3.1.30
   CoA + O-acetyl-L-serine zwitterion <-> acetyl-CoA(4-) + L-serine  (intracellular)
   Genes: LOC9658016 or LOC9647972 or LOC9659140 or LOC9643779 or LOC9650642
   KEGG R00586

3. O4-succinyl-L-homoserine:hydrogen sulfide S-(3-amino-3-carboxypropyl)transferase, EC 2.5.1.-, 2.5.1.48, 4.2.99.9
   O-succinyl-L-homoserinate(1-) + hydrogen sulfide <-> homocysteine zwitterion + succinate(2-)  (intracellular)
   Genes: LOC9654306
   KEGG R01288

4. Hydrogen-sulfide:ferredoxin oxidoreductase, EC 1.8.7.1
   8 H(+) + 3 reduced ferredoxin + HSO(3)(-) <-> 3 oxidized ferredoxin + 3 H2O + hydrogen sulfide  (intracellular)
   Genes: LOC9640204
   KEGG R00859

5. hydrogen-sulfide:NADP+ oxidoreductase, EC 1.8.1.2, 1.8.2.2
   3 H2O + 3 NADP(+) + hydrogen sulfide <-> 3 H(+) + 3 NADPH + HSO(3)(-)  (intracellular)
   Genes: LOC9640204
   KEGG R00858

6. adenosine 3',5'-bisphosphate,sulfite:oxidized-thioredoxin oxidoreductase (3'-phosphoadenosine-5'-phosphosulfate -forming), EC 1.8.4.8
   H(+) + thioredoxin disulfide + adenosine 3',5'-bisphosphate + HSO(3)(-) <-> thioredoxin + 3'-phosphoadenosine-5'-phosphosulfate  (intracellular)
   Genes: LOC9632538 or LOC9631652
   KEGG R02021

7. ATP:adenylylsulfate 3'-phosphotransferase, EC 2.7.1.25
   H(+) + 3'-phosphoadenosine-5'-phosphosulfate + ADP <-> adenosine 5'-phosphosulfate + ATP  (intracellular)
   Genes: LOC9630222 or LOC9645787 or LOC9645602 or LOC9633974 or LOC9641761 or LOC9635759 or LOC9647359 or LOC9646158 or LOC9643921
   KEGG R00509

8. ATP:sulfate adenylyltransferase, EC 2.7.7.4
   H(+) + ATP + sulfate <-> diphosphate(3-) + adenosine 5'-phosphosulfate  (intracellular)
   Genes: LOC9645602 or LOC9633974
   KEGG R00529

9. 3'-Phospho-5'-adenylyl sulfate 3'-phosphohydrolase, EC 3.1.3.7
   H2O + 3'-phosphoadenosine-5'-phosphosulfate <-> adenosine 5'-phosphosulfate + phosphate  (intracellular)
   Genes: LOC9647359 or LOC9646158 or LOC9643921 or LOC9630222 or LOC9645787 or LOC9645602 or LOC9633974 or LOC9641761 or LOC9635759
   KEGG R00508

10. ADP:sulfate adenylyltransferase, EC 2.7.7.5
   H(+) + sulfate + ADP <-> adenosine 5'-phosphosulfate + phosphate  (intracellular)
   Genes: LOC9645602 or LOC9633974
   KEGG R00530

11. Adenylylsulfate sulfohydrolase, EC 3.6.2.1
   H2O + adenosine 5'-phosphosulfate <-> 2 H(+) + AMP + sulfate  (intracellular)
   Genes: LOC9645602 or LOC9633974
   KEGG R00531

12. Sulfite:oxygen oxidoreductase, EC 1.8.3.1
   H2O + dioxygen + HSO(3)(-) <-> H(+) + hydrogen peroxide + sulfate  (intracellular)
   Genes: LOC9642187
   KEGG R00533

13. hydrogen-sulfide:acceptor oxidoreductase, EC 1.8.99.1
   3 H2O + hydrogen sulfide + an oxidized electron acceptor <-> 6 H(+) + AH2 + HSO(3)(-)  (intracellular)
   Genes: LOC9640204
   KEGG R00861

Subsystem: Sulfur metabolism